XMP biosynthesis via de novo pathway in Massilia cavernae

Class: Purine metabolism. Proteins placed by automatic annotation (unreviewed entries).

Sub-pathway: XMP from IMP
Step 1 of 1: IMP dehydrogenase (EC 1.1.1.205). Genes: guaB (D3872_07855, A0A418Y4L4)
  IMP + NAD(+) + H2O = XMP + NADH + H(+) [RHEA:11708]
